# Biotin metabolism - Jonesia denitrificans
KEGG pathway jde00780
Organism: Jonesia denitrificans (Prokaryotes > Bacteria > Actinomycetota > Jonesia)
The steps and any description are KEGG's general ones. This genome's genes are matched to them by orthology.
Class: Metabolism > Metabolism of cofactors and vitamins

Biotin (vitamin H or vitamin B7) is the essential cofactor of biotin-dependent carboxylases, such as pyruvate carboxylase and acetyl-CoA carboxylase. Mammals cannot synthesize biotin, while in bacteria, fungi, and plants it is synthesized from pimelate thioester through different pathways. In E. coli and many organisms, pimelate thioester is derived from malonyl-ACP. The pathway starts with the methylation to malonyl-ACP methyl ester, followed by the fatty acid chain elongation cycle to form pimeloyl-ACP methyl ester, which is then demethylated to form pimeloyl-ACP. Pimeloyl-ACP is converted to biotin through the final four steps in the biotin bicyclic ring assembly, which are conserved among biotin-producing organisms. In B. subtilis, biotin is derived from pimeloyl-ACP formed by oxidative cleavage of long-chain acyl-ACPs. Some bacteria synthesize biotin from pimeloyl-CoA derived from pimelate. Biotin is covalently attached to biotin-dependent carboxylase by biotin protein ligase, also known as holocarboxylase synthase in mammals, to form an active holocarboxylase. After degradation of the biotinylated carboxylase into biocytin, it is further degraded by biotinidase to release free biotin, which is recycled in holocarboxylase synthesis. Biotin is catabolized by beta-oxidation of the valeric acid side chain or oxidation of sulfur in the heterocyclic ring.

Reactions:
* Malonyl-[acp] methyl ester => 3-Ketoglutaryl-[acp] methyl ester. Malonyl-[acp] methyl ester + Malonyl-[acyl-carrier protein] <=> 3-Ketoglutaryl-[acp] methyl ester + CO2 + Acyl-carrier protein (R10115, EC 2.3.1.179). Catalysed by 3-oxoacyl-[acyl-carrier-protein] synthase II: Jden_1518.
* 3-Ketoglutaryl-[acp] methyl ester => 3-Hydroxyglutaryl-[acp] methyl ester. 3-Ketoglutaryl-[acp] methyl ester + NADPH + H+ <=> 3-Hydroxyglutaryl-[acp] methyl ester + NADP+ (R10116, EC 1.1.1.100). Catalysed by 3-oxoacyl-[acyl-carrier protein] reductase: Jden_2379.
* Glutaryl-[acp] methyl ester => 3-Ketopimeloyl-[acp] methyl ester. Glutaryl-[acp] methyl ester + Malonyl-[acyl-carrier protein] <=> 3-Ketopimeloyl-[acp] methyl ester + CO2 + Acyl-carrier protein (R10119, EC 2.3.1.179). Catalysed by 3-oxoacyl-[acyl-carrier-protein] synthase II: Jden_1518.
* 3-Ketopimeloyl-[acp] methyl ester => 3-Hydroxypimeloyl-[acp] methyl ester. 3-Ketopimeloyl-[acp] methyl ester + NADPH + H+ <=> 3-Hydroxypimeloyl-[acp] methyl ester + NADP+ (R10120, EC 1.1.1.100). Catalysed by 3-oxoacyl-[acyl-carrier protein] reductase: Jden_2379.
* Biotin => Biotinyl-5'-AMP. ATP + Biotin <=> Diphosphate + Biotinyl-5'-AMP (R01074, EC 6.3.4.15). Catalysed by BirA family transcriptional regulator, biotin operon repressor / biotin---[acetyl-CoA-carboxylase] ligase: Jden_0851.
* Biotinyl-5'-AMP => Holo-[carboxylase]. Biotinyl-5'-AMP + Apo-[carboxylase] <=> AMP + Holo-[carboxylase] (R05145, EC 6.3.4.15). Catalysed by BirA family transcriptional regulator, biotin operon repressor / biotin---[acetyl-CoA-carboxylase] ligase: Jden_0851.

Compounds on the reference map, across all species:
L-Lysine; Urea; Biotin; 7,8-Diaminononanoate; Pimeloyl-CoA; 8-Amino-7-oxononanoate; Malonyl-[acyl-carrier protein]; Biotinyl-CoA; Dethiobiotin; Pimelate; Biocytin; Biotinyl-5'-AMP; Holo-[carboxylase]; Malonyl-[acp] methyl ester; Pimeloyl-[acyl-carrier protein]; Pimeloyl-[acyl-carrier protein] methyl ester; 3-Ketoglutaryl-[acp] methyl ester; 3-Hydroxyglutaryl-[acp] methyl ester; Enoylglutaryl-[acp] methyl ester; Glutaryl-[acp] methyl ester; 3-Ketopimeloyl-[acp] methyl ester; 3-Hydroxypimeloyl-[acp] methyl ester; Enoylpimeloyl-[acp] methyl ester; Bisnorbiotin; Tetranorbiotin; Biotin sulfoxide; Biotin sulfone; Long-chain acyl-[acyl-carrier protein]
